# Porphyrin metabolism - Hippea maritima
KEGG pathway hmr00860
Organism: Hippea maritima (Prokaryotes > Bacteria > Campylobacterota > Hippea)
Genes are placed on KEGG's reference pathway by orthology. The organism may not use every step.
Class: Metabolism > Metabolism of cofactors and vitamins

[Cobalamin biosynthesis, cobyrinate a,c-diamide => cobalamin (module M00122, complete in this genome)]
Step 1: Cob(II)yrinate a,c diamide => Adenosyl cobyrinate a,c diamide. 2 ATP + 2 Cob(II)yrinate a,c diamide + [Reduced NADPH---hemoprotein reductase] <=> 2 Triphosphate + 2 Adenosyl cobyrinate a,c diamide + [Oxidized NADPH---hemoprotein reductase] (R12184, EC 2.5.1.17). Catalysed by cob(I)alamin adenosyltransferase: Hipma_0499.
Step 2: Adenosyl cobyrinate a,c diamide => Adenosyl cobyrinate hexaamide. Adenosyl cobyrinate a,c diamide + 4 L-Glutamine + 4 ATP + 4 H2O <=> Adenosyl cobyrinate hexaamide + 4 L-Glutamate + 4 Orthophosphate + 4 ADP (R05225, EC 6.3.5.10). Catalysed by adenosylcobyric acid synthase: Hipma_0074.
Step 3: Adenosyl cobyrinate hexaamide => Adenosyl cobinamide. ATP + Adenosyl cobyrinate hexaamide + (R)-1-Aminopropan-2-ol <=> ADP + Orthophosphate + Adenosyl cobinamide (R07302, EC 6.3.1.10). Catalysed by adenosylcobinamide-phosphate synthase: Hipma_0075.
Step 4: Adenosyl cobinamide => Adenosyl cobinamide phosphate. Adenosyl cobinamide + ATP <=> Adenosyl cobinamide phosphate + ADP (R05221, EC 2.7.1.156). Catalysed by adenosylcobinamide kinase / adenosylcobinamide-phosphate guanylyltransferase: Hipma_1320. Alternatively: Adenosyl cobinamide + GTP <=> Adenosyl cobinamide phosphate + GDP (R06558, EC 2.7.1.156). Catalysed by adenosylcobinamide kinase / adenosylcobinamide-phosphate guanylyltransferase: Hipma_1320.
- Alternative to steps 3-4: Adenosyl cobyrinate hexaamide => Adenosyl cobinamide phosphate. Adenosyl cobyrinate hexaamide + D-1-Aminopropan-2-ol O-phosphate + ATP <=> Adenosyl cobinamide phosphate + ADP + Orthophosphate (R06529, EC 6.3.1.10). Catalysed by adenosylcobinamide-phosphate synthase: Hipma_0075.
Step 5: Adenosyl cobinamide phosphate => Adenosine-GDP-cobinamide. Adenosyl cobinamide phosphate + GTP <=> Adenosine-GDP-cobinamide + Diphosphate (R05222, EC 2.7.7.62). Catalysed by adenosylcobinamide kinase / adenosylcobinamide-phosphate guanylyltransferase: Hipma_1320.
Step 6: New starting compound: Dimethylbenzimidazole => N1-(5-Phospho-alpha-D-ribosyl)-5,6-dimethylbenzimidazole. Nicotinate D-ribonucleotide + Dimethylbenzimidazole <=> Nicotinate + N1-(5-Phospho-alpha-D-ribosyl)-5,6-dimethylbenzimidazole + H+ (R04148, EC 2.4.2.21). Catalysed by nicotinate-nucleotide--dimethylbenzimidazole phosphoribosyltransferase: Hipma_0071.
Step 7: N1-(5-Phospho-alpha-D-ribosyl)-5,6-dimethylbenzimidazole => alpha-Ribazole. N1-(5-Phospho-alpha-D-ribosyl)-5,6-dimethylbenzimidazole + H2O <=> alpha-Ribazole + Orthophosphate (R04594, EC 3.1.3.73). Catalysed by alpha-ribazole phosphatase: Hipma_1519.
Step 8: Adenosine-GDP-cobinamide + alpha-Ribazole => Cobamide coenzyme. Cobamide coenzyme + GMP <=> Adenosine-GDP-cobinamide + alpha-Ribazole (R05223, EC 2.7.8.26). Catalysed by adenosylcobinamide-GDP ribazoletransferase: Hipma_0072.

[Cobalamin biosynthesis, anaerobic, uroporphyrinogen III => sirohydrochlorin => cobyrinate a,c-diamide (module M00924, partly present)]
Step 1: Uroporphyrinogen III => Precorrin 2. 2 S-Adenosyl-L-methionine + Uroporphyrinogen III <=> 2 S-Adenosyl-L-homocysteine + Precorrin 2 (R03194, EC 2.1.1.107). Catalysed by uroporphyrin-III C-methyltransferase: Hipma_1605.
Step 2: Precorrin 2 => Sirohydrochlorin. Precorrin 2 + NAD+ <=> Sirohydrochlorin + NADH + H+ (R03947, EC 1.3.1.76). Catalysed by precorrin-2 dehydrogenase: Hipma_1609.
Step 3: Sirohydrochlorin => Cobalt-sirohydrochlorin. Sirohydrochlorin + Cobalt ion <=> Cobalt-sirohydrochlorin + 2 H+ (R05807, EC 4.99.1.3). Catalysed by sirohydrochlorin cobaltochelatase: Hipma_1601.
Step 4: Cobalt-sirohydrochlorin => Cobalt-factor III. Cobalt-sirohydrochlorin + S-Adenosyl-L-methionine <=> Cobalt-factor III + S-Adenosyl-L-homocysteine (R05808, EC 2.1.1.151). Catalysed by precorrin-2/cobalt-factor-2 C20-methyltransferase: Hipma_1606.
Step 5: Cobalt-factor III => Cobalt-precorrin 4. S-Adenosyl-L-methionine + Cobalt-factor III + Reduced acceptor <=> S-Adenosyl-L-homocysteine + Cobalt-precorrin 4 + Acceptor (R11580, EC 2.1.1.272). Catalysed by precorrin-3B C17-methyltransferase / cobalt-factor III methyltransferase: Hipma_1595.
Step 6: Cobalt-precorrin 4 => Cobalt-precorrin 5A. Cobalt-precorrin 4 + S-Adenosyl-L-methionine <=> Cobalt-precorrin 5A + S-Adenosyl-L-homocysteine (R05810, EC 2.1.1.271). Catalysed by precorrin-4/cobalt-precorrin-4 C11-methyltransferase: Hipma_1597.
Step 7: Cobalt-precorrin 5A => Cobalt-precorrin 5B. Cobalt-precorrin 5A + H2O <=> Cobalt-precorrin 5B + Acetaldehyde (R07772, EC 3.7.1.12). Catalysed by cobalt-precorrin 5A hydrolase: Hipma_1596.
Step 8: Cobalt-precorrin 5B => Cobalt-precorrin 6. Cobalt-precorrin 5B + S-Adenosyl-L-methionine <=> Cobalt-precorrin 6 + S-Adenosyl-L-homocysteine (R07773, EC 2.1.1.195). Catalysed by cobalt-precorrin-5B (C1)-methyltransferase: Hipma_1599.
Step 9: Cobalt-precorrin 6 => Cobalt-dihydro-precorrin 6. Cobalt-precorrin 6 + NADH + H+ <=> Cobalt-dihydro-precorrin 6 + NAD+ (R05812, EC 1.3.1.106). Catalysed by precorrin-6A/cobalt-precorrin-6A reductase: Hipma_1608.
Step 10: Cobalt-dihydro-precorrin 6 => Cobalt-precorrin 7. Reaction R07774. No gene is listed for this step.
Step 11: Cobalt-precorrin 7 => Cobalt-precorrin 8. Cobalt-precorrin 7 + S-Adenosyl-L-methionine <=> Cobalt-precorrin 8 + S-Adenosyl-L-homocysteine (R07775, EC 2.1.1.289). Catalysed by cobalt-precorrin-7 (C5)-methyltransferase: Hipma_1598.
Step 12: Cobalt-precorrin 8 <=> Cobyrinate (R05814, EC 5.4.99.60). Catalysed by precorrin-8X/cobalt-precorrin-8 methylmutase: Hipma_1607.
Step 13: Cobyrinate => Cob(II)yrinate a,c diamide. Cobyrinate + 2 L-Glutamine + 2 ATP + 2 H2O <=> Cob(II)yrinate a,c diamide + 2 L-Glutamate + 2 ADP + 2 Orthophosphate (R05815, EC 6.3.5.11). Catalysed by cobyrinic acid a,c-diamide synthase: Hipma_1600.

[Heme biosynthesis, plants and bacteria, glutamate => heme (module M00121, partly present)]
Step 1: L-Glutamate => L-Glutamyl-tRNA(Glu). tRNA(Glu) + L-Glutamate + ATP <=> L-Glutamyl-tRNA(Glu) + Diphosphate + AMP (R05578, EC 6.1.1.17). Catalysed by glutamyl-tRNA synthetase: Hipma_0565.
Step 2: L-Glutamyl-tRNA(Glu) => (S)-4-Amino-5-oxopentanoate. L-Glutamyl-tRNA(Glu) + NADPH + H+ <=> (S)-4-Amino-5-oxopentanoate + tRNA(Glu) + NADP+ (R04109, EC 1.2.1.70). Catalysed by glutamyl-tRNA reductase: Hipma_0008.
Step 3: (S)-4-Amino-5-oxopentanoate => 5-Aminolevulinate. 5-Aminolevulinate <=> (S)-4-Amino-5-oxopentanoate (R02272, EC 5.4.3.8). Catalysed by glutamate-1-semialdehyde 2,1-aminomutase: Hipma_0845.
Step 4: 5-Aminolevulinate => Porphobilinogen. 2 5-Aminolevulinate <=> Porphobilinogen + 2 H2O (R00036, EC 4.2.1.24). Catalysed by porphobilinogen synthase: Hipma_0334.
Step 5: Porphobilinogen => Hydroxymethylbilane. 4 Porphobilinogen + H2O <=> Hydroxymethylbilane + 4 Ammonia (R00084, EC 2.5.1.61). Catalysed by hydroxymethylbilane synthase: Hipma_0009.
Step 6: Hydroxymethylbilane => Uroporphyrinogen III. Hydroxymethylbilane <=> Uroporphyrinogen III + H2O (R03165, EC 4.2.1.75). Catalysed by uroporphyrinogen-III synthase: Hipma_0010.
Step 7: Uroporphyrinogen III => Coproporphyrinogen III. Uroporphyrinogen III <=> Coproporphyrinogen III + 4 CO2 (R03197, EC 4.1.1.37). Catalysed by uroporphyrinogen decarboxylase: Hipma_1229.
Step 8: Coproporphyrinogen III => Protoporphyrinogen IX. Reaction R03220 or R06895. No gene is listed for this step.
Step 9: Protoporphyrinogen IX => Protoporphyrin. Protoporphyrinogen IX + 3 Oxygen <=> Protoporphyrin + 3 Hydrogen peroxide (R03222, EC 1.3.3.4). Catalysed by protoporphyrinogen/coproporphyrinogen III oxidase: Hipma_0622.
Step 10: Protoporphyrin => Heme. Protoporphyrin + Fe2+ <=> Heme + 2 H+ (R00310, EC 4.98.1.1). Catalysed by protoporphyrin/coproporphyrin ferrochelatase: Hipma_1230.

[Heme biosynthesis, bacteria, glutamyl-tRNA => coproporphyrin III => heme (module M00926, partly present)]
Step 1: L-Glutamyl-tRNA(Glu) => (S)-4-Amino-5-oxopentanoate. Reaction R04109 (Hipma_0008), as in step 2 of module M00121.
Step 2: (S)-4-Amino-5-oxopentanoate => 5-Aminolevulinate. Reaction R02272 (Hipma_0845), as in step 3 of module M00121.
Step 3: 5-Aminolevulinate => Porphobilinogen. Reaction R00036 (Hipma_0334), as in step 4 of module M00121.
Step 4: Porphobilinogen => Hydroxymethylbilane. Reaction R00084 (Hipma_0009), as in step 5 of module M00121.
Step 5: Hydroxymethylbilane => Uroporphyrinogen III. Reaction R03165 (Hipma_0010), as in step 6 of module M00121.
Step 6: Uroporphyrinogen III => Coproporphyrinogen III. Reaction R03197 (Hipma_1229), as in step 7 of module M00121.
Step 7: Coproporphyrinogen III => Coproporphyrin III. Coproporphyrinogen III + 3 Oxygen <=> Coproporphyrin III + 3 Hydrogen peroxide (R04178, EC 1.3.3.15). Catalysed by protoporphyrinogen/coproporphyrinogen III oxidase: Hipma_0622.
Step 8: Coproporphyrin III => Fe-coproporphyrin III. Fe-coproporphyrin III + 2 H+ <=> Coproporphyrin III + Fe2+ (R11329, EC 4.99.1.9). Catalysed by protoporphyrin/coproporphyrin ferrochelatase: Hipma_1230.
Step 9: Fe-coproporphyrin III => Heme. Reaction R11522. No gene is listed for this step.

[Cobalamin biosynthesis, aerobic, uroporphyrinogen III => precorrin 2 => cobyrinate a,c-diamide (module M00925, partly present)]
Step 1: Uroporphyrinogen III => Precorrin 2. Reaction R03194 (Hipma_1605), as in step 1 of module M00924.
Step 2: Precorrin 2 => Precorrin 3A. S-Adenosyl-L-methionine + Precorrin 2 <=> S-Adenosyl-L-homocysteine + Precorrin 3A + H+ (R03948, EC 2.1.1.130). Catalysed by precorrin-2/cobalt-factor-2 C20-methyltransferase: Hipma_1606.
Step 3: Precorrin 3A => Precorrin 3B. Reaction R05217. No gene is listed for this step.
Step 4: Precorrin 3B => Precorrin 4. S-Adenosyl-L-methionine + Precorrin 3B <=> S-Adenosyl-L-homocysteine + Precorrin 4 (R05180, EC 2.1.1.131). Catalysed by precorrin-3B C17-methyltransferase / cobalt-factor III methyltransferase: Hipma_1595.
Step 5: Precorrin 4 => Precorrin 5. S-Adenosyl-L-methionine + Precorrin 4 <=> S-Adenosyl-L-homocysteine + Precorrin 5 (R05181, EC 2.1.1.133). Catalysed by precorrin-4/cobalt-precorrin-4 C11-methyltransferase: Hipma_1597.
Step 6: Precorrin 5 => Precorrin 6X. Reaction R05219. No gene is listed for this step.
Step 7: Precorrin 6X => Precorrin 6Y. Precorrin 6Y + NADP+ <=> Precorrin 6X + NADPH + H+ (R05150, EC 1.3.1.54). Catalysed by precorrin-6A/cobalt-precorrin-6A reductase: Hipma_1608.
Step 8: Precorrin 6Y => Precorrin 8X. Reaction R05149. No gene is listed for this step.
Step 9: Precorrin 8X <=> Hydrogenobyrinate (R05177, EC 5.4.99.61). Catalysed by precorrin-8X/cobalt-precorrin-8 methylmutase: Hipma_1607.
Step 10: Hydrogenobyrinate => Hydrogenobyrinate a,c diamide. Hydrogenobyrinate + 2 L-Glutamine + 2 ATP + 2 H2O <=> Hydrogenobyrinate a,c diamide + 2 Orthophosphate + 2 L-Glutamate + 2 ADP (R05224, EC 6.3.5.9). Catalysed by cobyrinic acid a,c-diamide synthase: Hipma_1600.
Step 11: Hydrogenobyrinate a,c diamide => Cob(II)yrinate a,c diamide. Reaction R05227. No gene is listed for this step.

[Further reactions]
- Fe-coproporphyrin III => Heme. Fe-coproporphyrin III + 2 S-Adenosyl-L-methionine <=> Heme + 2 CO2 + 2 5'-Deoxyadenosine + 2 L-Methionine (R12002, EC 1.3.98.6). Catalysed by AdoMet-dependent heme synthase: Hipma_0282.
- Cob(I)yrinate a,c diamide => Adenosyl cobyrinate a,c diamide. Cob(I)yrinate a,c diamide + ATP <=> Adenosyl cobyrinate a,c diamide + Triphosphate (R05220, EC 2.5.1.17). Catalysed by cob(I)alamin adenosyltransferase: Hipma_0499.
- Uroporphyrinogen I => Coproporphyrinogen I. Uroporphyrinogen I <=> Coproporphyrinogen I + 4 CO2 (R04972, EC 4.1.1.37). Catalysed by uroporphyrinogen decarboxylase: Hipma_1229.
- Fe2+ => Fe3+. Oxygen + 4 Fe2+ + 4 H+ <=> 4 Fe3+ + 2 H2O (R00078, EC 1.16.3.1). Catalysed by bacterioferritin: Hipma_1452.
- Cob(I)alamin => Cobamide coenzyme. ATP + Cob(I)alamin <=> Triphosphate + Cobamide coenzyme (R01492, EC 2.5.1.17). Catalysed by cob(I)alamin adenosyltransferase: Hipma_0499.
- L-Threonine O-3-phosphate => D-1-Aminopropan-2-ol O-phosphate. L-Threonine O-3-phosphate <=> D-1-Aminopropan-2-ol O-phosphate + CO2 (R06530, EC 4.1.1.81). Catalysed by threonine-phosphate decarboxylase: Hipma_0073.
- Cobinamide => Adenosyl cobinamide. ATP + Cobinamide <=> Triphosphate + Adenosyl cobinamide (R07268, EC 2.5.1.17). Catalysed by cob(I)alamin adenosyltransferase: Hipma_0499.

[Modules complete in this genome]
- Cobalamin biosynthesis, cobyrinate a,c-diamide => cobalamin (M00122)
